Chorismate biosynthesis in Tardiphaga robiniae

Class: Metabolic intermediate biosynthesis. Proteins placed by automatic annotation (unreviewed entries).

Sub-pathway: chorismate from D-erythrose 4-phosphate and phosphoenolpyruvate
Step 2 of 7: 3-dehydroquinate synthase (EC 4.2.3.4). Genes: aroB (A4A58_06330, A0A163Z884)
  7-phospho-2-dehydro-3-deoxy-D-arabino-heptonate = 3-dehydroquinate + phosphate [RHEA:21968]
Step 3 of 7: 3-dehydroquinate dehydratase (EC 4.2.1.10). Genes: aroQ (A4A58_14190, A0A161QN14), aroQ (A4A58_25895, A0A161QR46), aroQ (A4A58_14310, A0A163XXL8)
  3-dehydroquinate = 3-dehydroshikimate + H2O [RHEA:21096]
Step 4 of 7: shikimate dehydrogenase (NADP(+)) (EC 1.1.1.25). Genes: aroE (A4A58_07720, A0A163ZFC0), aroE (A4A58_23775, A0A164A2L2)
  shikimate + NADP(+) = 3-dehydroshikimate + NADPH + H(+) [RHEA:17737]
Step 5 of 7: shikimate kinase (EC 2.7.1.71). Genes: aroK (A4A58_09170, A0A163YJ61), aroK (A4A58_06325, A0A163Z877)
  shikimate + ATP = 3-phosphoshikimate + ADP + H(+) [RHEA:13121]
Step 6 of 7: 3-phosphoshikimate 1-carboxyvinyltransferase (EC 2.5.1.19). Genes: aroA (A4A58_05525, A0A164B6K1)
  3-phosphoshikimate + phosphoenolpyruvate = 5-O-(1-carboxyvinyl)-3-phosphoshikimate + phosphate [RHEA:21256]
Step 7 of 7: chorismate synthase (EC 4.2.3.5). Genes: aroC (A4A58_09885, A0A163YN32)
  5-O-(1-carboxyvinyl)-3-phosphoshikimate = chorismate + phosphate [RHEA:21020]
